MapMan bin: DNA damage response > interstrand crosslink (ICL) repair > dsDNA helicase (FANCJ)
Species: Sorghum bicolor
Database: MapMan bin assignment (PLAZA 5.0)
Identifier: 14.8.2
Parent bin: DNA damage response > interstrand crosslink (ICL) repair

Genes assigned to this bin (1):
- LOC8074176 (Fanconi anemia group J protein homolog)
